Pathway: mRNA surveillance pathway - Mirounga leonina (Southern elephant seal)
KEGG pathway mlx03015
Organism: Mirounga leonina (Southern elephant seal) (Eukaryotes > Animals > Mammals > Carnivora)
Genes are placed on KEGG's reference pathway by orthology. The organism may not use every step.
Class: Genetic Information Processing > Translation

The mRNA surveillance pathway is a quality control mechanism that detects and degrades abnormal mRNAs. These pathways include nonsense-mediated mRNA decay (NMD), nonstop mRNA decay (NSD), and no-go decay (NGD). NMD is a mechanism that eliminates mRNAs containing premature translation-termination codons (PTCs). In vertebrates, PTCs trigger efficient NMD when located upstream of an exon junction complex (EJC). Upf3, together with Upf1 and Upf2, may signal the presence of the PTC to the 5'end of the transcript, resulting in decapping and rapid exonucleolytic digestion of the mRNA. In the NSD pathway, which targets mRNAs lacking termination codons, the ribosome is believed to translate through the 3' untranslated region and stall at the end of the poly(A) tail. NSD involves an eRF3-like protein, Ski7p, which is hypothesized to bind the empty A site of the ribosome and recruit the exosome to degrade the mRNA from the 3' end. NGD targets mRNAs with stalls in translation elongation for endonucleolytic cleavage in a process involving the Dom34 and Hbs1 proteins.

## Interactions and regulation (reference wiring, genes placed by orthology)
  Key: -> activation, -| inhibition, => induced expression, =| repressed expression, --- binding, -+- dissociation, ..> indirect effect, -/- lost interaction, ... state change.
  NCBP1 --- NCBP2/NCBP2L; UPF1
  NUDT21 --- CPSF6/CPSF7
  CLP1 --- PCF11
  the complex of FIP1L1 + 118007301 [CPSF3]/118007357 [CPSF3] + CPSF2 + CPSF1 + CPSF4/CPSF4L --- the complex of WDR33 + WDR82 + PPP1CB/PPP1CA/PPP1CC + SSU72/118004188 [SSU72]/118008658 [SSU72]
  NXF3/NXF1 --- NXT1/NXT2
  SYMPK --- the complex of CSTF1 + CSTF2T/CSTF2 + CSTF3
  DAZAP1/MSI1/MSI2 --- PABPC1L group (PABPC1L, PABPC1, PABPC4, PABPC4L, PABPC5, 117998980 [PABPC], 118020543 [PABPC], 118025875 [PABPC], 118025975 [PABPC])
  ETF1 --- the complex of UPF1 + UPF2 + UPF3A/UPF3B
  the complex of UPF1 + UPF2 + UPF3A/UPF3B --- GSPT2/GSPT1
  GSPT2/GSPT1 --- PABPC1L group
  SMG1 --- PPP2CB group (PPP2CB, PPP2CA, PPP2R1A, PPP2R1B, PPP2R2D, PPP2R2C, PPP2R2B, PPP2R2A, PPP2R3A, PPP2R3B, PPP2R5D, PPP2R5E, PPP2R5C, PPP2R5A, PPP2R5B, 118002828 [PPP2R3], 118002870 [PPP2R3]); SMG7
  SMG1 -> UPF1 (phosphorylation, binding/association)
  SMG7 --- SMG5; UPF1
  SMG5 --- UPF1
  PPP2CB group --- SMG5; SMG6
  SMG6 --- UPF1
  HBS1L --- 118006651 [PELO]/118006777 [PELO]

## Genes
  PPP2R2D (117997823): serine/threonine-protein phosphatase 2A 55 kDa regulatory subunit B delta isoform isoform X1 [K04354]
  SYMPK (117998149): symplekin isoform X1 [K06100]
  PPP2R1A (117998379): serine/threonine-protein phosphatase 2A 65 kDa regulatory subunit A alpha isoform isoform X1 [K03456]
  NXF3 (117998978): LOW QUALITY PROTEIN: nuclear RNA export factor 3 [K14284]
  117998980: polyadenylate-binding protein 1-like 2 [K13126]
  PAPOLB (117999309): poly(A) polymerase beta [K14376; EC 2.7.7.19]
  CPSF4 (117999368): cleavage and polyadenylation specificity factor subunit 4 isoform X1 [K14404]
  FUS (117999562): RNA-binding protein FUS isoform X1 [K13098]
  RBM8A (118000270): RNA-binding protein 8A isoform X1 [K12876]
  HBS1L (118000816): HBS1-like protein isoform X1 [K14416]
  PPP2R5D (118001186): serine/threonine-protein phosphatase 2A 56 kDa regulatory subunit delta isoform [K11584]
  RNGTT (118001301): mRNA-capping enzyme [K13917; EC 2.7.7.50, 3.6.1.74]
  PAPOLA (118002194): poly(A) polymerase alpha isoform X1 [K14376; EC 2.7.7.19]
  PPP2R5E (118002322): serine/threonine-protein phosphatase 2A 56 kDa regulatory subunit epsilon isoform [K11584]
  PPP2R5C (118002344): serine/threonine-protein phosphatase 2A 56 kDa regulatory subunit gamma isoform isoform X1 [K11584]
  PNN (118002423): pinin [K13114]
  CPSF2 (118002673): cleavage and polyadenylation specificity factor subunit 2 [K14402]
  118002828: serine/threonine-protein phosphatase 2A regulatory subunit B'' subunit gamma isoform X1 [K11583]
  118002870: serine/threonine-protein phosphatase 2A regulatory subunit B'' subunit gamma isoform X1 [K11583]
  PABPN1 (118003365): polyadenylate-binding protein 2 isoform X1 [K14396]
  ACIN1 (118003463): apoptotic chromatin condensation inducer in the nucleus [K12875]
  PPP2R3A (118004050): serine/threonine-protein phosphatase 2A regulatory subunit B'' subunit alpha isoform X1 [K11583]
  118004080: LOW QUALITY PROTEIN: RNA-binding protein with serine-rich domain 1-like [K14325]
  118004188: RNA polymerase II subunit A C-terminal domain phosphatase SSU72-like [K15544; EC 3.1.3.16]
  PCF11 (118004323): LOW QUALITY PROTEIN: pre-mRNA cleavage complex 2 protein Pcf11 [K14400]
  UPF1 (118005640): regulator of nonsense transcripts 1 isoform X1 [K14326; EC 5.6.2.5, 5.6.2.3]
  WDR82 (118005718): WD repeat-containing protein 82 [K14962]
  DAZAP1 (118005992): DAZ-associated protein 1 isoform X1 [K14411]
  118006651: protein pelota homolog [K06965]
  118006777: protein pelota homolog [K06965]
  NCBP2 (118006970): nuclear cap-binding protein subunit 2 [K12883]
  118007301: cleavage and polyadenylation specificity factor subunit 3 isoform X1 [K14403; EC 3.1.27.-]
  118007357: cleavage and polyadenylation specificity factor subunit 3 isoform X1 [K14403; EC 3.1.27.-]
  PPP1CB (118007723): serine/threonine-protein phosphatase PP1-beta catalytic subunit [K06269; EC 3.1.3.16]
  PAPOLG (118008092): poly(A) polymerase gamma isoform X1 [K14376; EC 2.7.7.19]
  CPSF6 (118008587): cleavage and polyadenylation specificity factor subunit 6 isoform X1 [K14398]
  118008658: RNA polymerase II subunit A C-terminal domain phosphatase SSU72-like [K15544; EC 3.1.3.16]
  PYM1 (118008737): partner of Y14 and mago isoform X1 [K14294]
  UPF3A (118009206): regulator of nonsense transcripts 3A isoform X1 [K14328]
  SAP18 (118009594): histone deacetylase complex subunit SAP18 [K14324]
  PPP2CB (118009990): serine/threonine-protein phosphatase 2A catalytic subunit beta isoform [K04382; EC 3.1.3.16]
  118010189: histone deacetylase complex subunit SAP18-like [K14324]
  GSPT2 (118010483): eukaryotic peptide chain release factor GTP-binding subunit ERF3B isoform X1 [K03267]
  FIP1L1 (118010523): pre-mRNA 3'-end-processing factor FIP1 isoform X1 [K14405]
  PPP2R2C (118010733): protein phosphatase 2, regulatory subunit B, gamma [K04354]
  NXT1 (118011179): NTF2-related export protein 1 [K14285]
  NCBP2L (118011300): LOW QUALITY PROTEIN: nuclear cap-binding protein subunit 2-like [K12883]
  PABPC1L (118011522): polyadenylate-binding protein 1-like [K13126]
  NXT2 (118012009): NTF2-related export protein 2 isoform X1 [K14285]
  UPF3B (118012405): regulator of nonsense transcripts 3B isoform X1 [K14328]
  WDR33 (118012575): pre-mRNA 3' end processing protein WDR33 isoform X1 [K15542]
  CSTF2T (118012978): cleavage stimulation factor subunit 2 tau variant [K14407]
  PPP2R1B (118013220): serine/threonine-protein phosphatase 2A 65 kDa regulatory subunit A beta isoform isoform X1 [K03456]
  SMG5 (118013904): protein SMG5 isoform X1 [K11125]
  PPP2R5A (118014309): serine/threonine-protein phosphatase 2A 56 kDa regulatory subunit alpha isoform isoform X1 [K11584]
  SMG7 (118014373): protein SMG7 isoform X1 [K14409]
  PABPC1 (118015077): polyadenylate-binding protein 1 isoform X1 [K13126]
  CPSF1 (118015315): cleavage and polyadenylation specificity factor subunit 1 isoform X1 [K14401]
  CSTF3 (118015744): cleavage stimulation factor subunit 3 isoform X1 [K14408]
  CLP1 (118015866): polyribonucleotide 5'-hydroxyl-kinase Clp1 [K14399; EC 2.7.1.78]
  CPSF7 (118015914): cleavage and polyadenylation specificity factor subunit 7 isoform X1 [K14398]
  NXF1 (118015957): nuclear RNA export factor 1 isoform X1 [K14284]
  PPP2R5B (118016017): serine/threonine-protein phosphatase 2A 56 kDa regulatory subunit beta isoform [K11584]
  PPP1CA (118016125): serine/threonine-protein phosphatase PP1-alpha catalytic subunit [K06269; EC 3.1.3.16]
  RNMT (118016443): mRNA cap guanine-N7 methyltransferase [K00565; EC 2.1.1.56]
  PPP2CA (118016640): serine/threonine-protein phosphatase 2A catalytic subunit alpha isoform [K04382; EC 3.1.3.16]
  ETF1 (118016687): eukaryotic peptide chain release factor subunit 1 isoform X1 [K03265]
  PPP2R2B (118016779): serine/threonine-protein phosphatase 2A 55 kDa regulatory subunit B beta isoform isoform X1 [K04354]
  118017828: histone deacetylase complex subunit SAP18-like [K14324]
  NCBP1 (118017918): nuclear cap-binding protein subunit 1 isoform X1 [K12882]
  PPP1CC (118018468): serine/threonine-protein phosphatase PP1-gamma catalytic subunit [K06269; EC 3.1.3.16]
  MSI1 (118018541): RNA-binding protein Musashi homolog 1 [K14411]
  MAGOH (118019398): protein mago nashi homolog [K12877]
  PABPC4 (118019584): polyadenylate-binding protein 4 isoform X1 [K13126]
  SRRM1 (118019872): serine/arginine repetitive matrix protein 1 isoform X1 [K13171]
  TARDBP (118020014): TAR DNA-binding protein 43 [K23600]
  SSU72 (118020110): RNA polymerase II subunit A C-terminal domain phosphatase SSU72 [K15544; EC 3.1.3.16]
  118020543: LOW QUALITY PROTEIN: polyadenylate-binding protein 1-like [K13126]
  UPF2 (118021588): regulator of nonsense transcripts 2 isoform X1 [K14327]
  RNPS1 (118021726): RNA-binding protein with serine-rich domain 1 isoform X1 [K14325]
  GSPT1 (118021840): eukaryotic peptide chain release factor GTP-binding subunit ERF3A [K03267]
  SMG1 (118021872): serine/threonine-protein kinase SMG1 isoform X1 [K08873; EC 2.7.11.1]
  PPP2R2A (118022103): serine/threonine-protein phosphatase 2A 55 kDa regulatory subunit B alpha isoform isoform X1 [K04354]
  PABPC4L (118022325): polyadenylate-binding protein 4-like [K13126]
  CSTF2 (118023294): cleavage stimulation factor subunit 2 isoform X1 [K14407]
  PABPN1L (118023398): LOW QUALITY PROTEIN: embryonic polyadenylate-binding protein 2 [K14396]
  DDX19B (118023582): ATP-dependent RNA helicase DDX19B isoform X1 [K18655; EC 5.6.2.7]
  NUDT21 (118023768): cleavage and polyadenylation specificity factor subunit 5 [K14397]
  CSTF1 (118023984): cleavage stimulation factor subunit 1 [K14406]
  ALYREF (118024161): THO complex subunit 4 [K12881]
  EIF4A3 (118024196): eukaryotic initiation factor 4A-III [K13025; EC 5.6.2.7]
  CPSF4L (118024314): putative cleavage and polyadenylation specificity factor subunit 4-like protein [K14404]
  MSI2 (118024715): RNA-binding protein Musashi homolog 2 isoform X1 [K14411]
  CASC3 (118024858): protein CASC3 isoform X1 [K14323]
  SMG6 (118025197): telomerase-binding protein EST1A isoform X1 [K11124; EC 3.1.-.-]
  MAGOHB (118025667): protein mago nashi homolog 2 isoform X1 [K12877]
  118025875: LOW QUALITY PROTEIN: polyadenylate-binding protein 4-like [K13126]
  118025975: polyadenylate-binding protein 4-like [K13126]
  PABPC5 (118026082): polyadenylate-binding protein 5 [K13126]
  PPP2R3B (118026663): serine/threonine-protein phosphatase 2A regulatory subunit B'' subunit beta isoform X1 [K11583]
  118026713: histone deacetylase complex subunit SAP18-like [K14324]
  DDX39B (118027348): spliceosome RNA helicase DDX39B [K12812; EC 5.6.2.7]

## Related pathways
  Nucleocytoplasmic transport; RNA degradation; Spliceosome
